Cell Envelope Biosynthesis in Sporolactobacillus terrae DSM 11697
Subsystem of EMBL GEMs Sporolactobacillus terrae DSM 11697, a genome-scale metabolic model of Sporolactobacillus terrae DSM 11697. It holds 98 reactions and 36 genes.
The model file names no subsystems; reactions are grouped by the subsystem or pathway that their identifiers have in BiGG, VMH, KEGG or MetaCyc, so a group may be only a fragment of its pathway.

reaction | equation | compartment | EC | gene rule | PMID
3OAR40: 3-oxoacyl-[acyl-carrier-protein] reductase (n-C4:0) | Acetoacetyl-ACP + H+ + NADPH ⇌ (3R)-3-Hydroxyacyl-[acyl-carrier protein] + NADP+ | cytosol | 1.1.1.100 | WP_028975730.1 or WP_028976339.1 or WP_028976632.1 or WP_028977927.1 | -
3HAD40: 3-hydroxyacyl-[acyl-carrier-protein] dehydratase (n-C4:0) | (3R)-3-Hydroxyacyl-[acyl-carrier protein] → But-2-enoyl-[acyl-carrier protein] + H2O | cytosol | 4.2.1.58 | - | -
EAR40y: Enoyl-[acyl-carrier-protein] reductase (NADPH) (n-C4:0) | But-2-enoyl-[acyl-carrier protein] + H+ + NADPH → Butyryl-ACP (n-C4:0ACP) + NADP+ | cytosol | 2.3.1.86 | - | -
3OAS60: 3-oxoacyl-[acyl-carrier-protein] synthase (n-C6:0) | Butyryl-ACP (n-C4:0ACP) + H+ + Malonyl-[acyl-carrier protein] → 3-Oxohexanoyl-[acyl-carrier protein] + Acyl carrier protein + CO2 | cytosol | 2.3.1.86 | WP_028975693.1 | -
3OAR60: 3-oxoacyl-[acyl-carrier-protein] reductase (n-C6:0) | 3-Oxohexanoyl-[acyl-carrier protein] + H+ + NADPH ⇌ (R)-3-Hydroxyhexanoyl-[acyl-carrier protein] + NADP+ | cytosol | 2.3.1.86 | WP_028975730.1 or WP_028976339.1 or WP_028976632.1 or WP_028977927.1 | -
3HAD60: 3-hydroxyacyl-[acyl-carrier-protein] dehydratase (n-C6:0) | (R)-3-Hydroxyhexanoyl-[acyl-carrier protein] → H2O + Trans-Hex-2-enoyl-[acyl-carrier protein] | cytosol | 4.2.1.59 | - | -
EAR60x: Enoyl-[acyl-carrier-protein] reductase (NADH) (n-C6:0) | H+ + NADH + Trans-Hex-2-enoyl-[acyl-carrier protein] → Hexanoyl-ACP (n-C6:0ACP) + NAD+ | cytosol | 2.3.1.- | - | -
3OAS80: 3-oxoacyl-[acyl-carrier-protein] synthase (n-C8:0) | H+ + Hexanoyl-ACP (n-C6:0ACP) + Malonyl-[acyl-carrier protein] → 3-Oxooctanoyl-[acyl-carrier protein] + Acyl carrier protein + CO2 | cytosol | 2.3.1.86 | WP_028975693.1 | -
3OAR80: 3-oxoacyl-[acyl-carrier-protein] reductase (n-C8:0) | 3-Oxooctanoyl-[acyl-carrier protein] + H+ + NADPH ⇌ (R)-3-Hydroxyoctanoyl-[acyl-carrier protein] + NADP+ | cytosol | 2.3.1.86 | WP_028975730.1 or WP_028976339.1 or WP_028976632.1 or WP_028977927.1 | -
3HAD80: 3-hydroxyacyl-[acyl-carrier-protein] dehydratase (n-C8:0) | (R)-3-Hydroxyoctanoyl-[acyl-carrier protein] → H2O + Trans-Oct-2-enoyl-[acyl-carrier protein] | cytosol | 4.2.1.59 | - | -
EAR80x: Enoyl-[acyl-carrier-protein] reductase (NADH) (n-C8:0) | H+ + NADH + Trans-Oct-2-enoyl-[acyl-carrier protein] → NAD+ + Octanoyl-ACP (n-C8:0ACP) | cytosol | 2.3.1.- | - | -
3OAS100: 3-oxoacyl-[acyl-carrier-protein] synthase (n-C10:0) | H+ + Malonyl-[acyl-carrier protein] + Octanoyl-ACP (n-C8:0ACP) → 3-Oxodecanoyl-[acyl-carrier protein] + Acyl carrier protein + CO2 | cytosol | 2.3.1.86 | WP_028975693.1 | -
3OAR100: 3-oxoacyl-[acyl-carrier-protein] reductase (n-C10:0) | 3-Oxodecanoyl-[acyl-carrier protein] + H+ + NADPH ⇌ (R)-3-Hydroxydecanoyl-[acyl-carrier protein] + NADP+ | cytosol | 2.3.1.86 | WP_028975730.1 or WP_028976339.1 or WP_028976632.1 or WP_028977927.1 | -
3HAD100: 3-hydroxyacyl-[acyl-carrier-protein] dehydratase (n-C10:0) | (R)-3-Hydroxydecanoyl-[acyl-carrier protein] → H2O + Trans-Dec-2-enoyl-[acyl-carrier protein] | cytosol | 4.2.1.59 | - | -
EAR100x: Enoyl-[acyl-carrier-protein] reductase (NADH) (n-C10:0) | H+ + NADH + Trans-Dec-2-enoyl-[acyl-carrier protein] → Decanoyl-ACP (n-C10:0ACP) + NAD+ | cytosol | 2.3.1.- | - | -
3OAS120: 3-oxoacyl-[acyl-carrier-protein] synthase (n-C12:0) | Decanoyl-ACP (n-C10:0ACP) + H+ + Malonyl-[acyl-carrier protein] → 3-Oxododecanoyl-[acyl-carrier protein] + Acyl carrier protein + CO2 | cytosol | 2.3.1.86 | WP_028975693.1 | -
3OAR120: 3-oxoacyl-[acyl-carrier-protein] reductase (n-C12:0) | 3-Oxododecanoyl-[acyl-carrier protein] + H+ + NADPH ⇌ (R)-3-Hydroxydodecanoyl-[acyl-carrier protein] + NADP+ | cytosol | 2.3.1.86 | WP_028975730.1 or WP_028976339.1 or WP_028976632.1 or WP_028977927.1 | -
3HAD120: 3-hydroxyacyl-[acyl-carrier-protein] dehydratase (n-C12:0) | (R)-3-Hydroxydodecanoyl-[acyl-carrier protein] → H2O + Trans-Dodec-2-enoyl-[acyl-carrier protein] | cytosol | 4.2.1.59 | - | -
EAR120x: Enoyl-[acyl-carrier-protein] reductase (NADH) (n-C12:0) | H+ + NADH + Trans-Dodec-2-enoyl-[acyl-carrier protein] → Dodecanoyl-ACP (n-C12:0ACP) + NAD+ | cytosol | 2.3.1.- | - | -
3OAS140: 3-oxoacyl-[acyl-carrier-protein] synthase (n-C14:0) | Dodecanoyl-ACP (n-C12:0ACP) + H+ + Malonyl-[acyl-carrier protein] → 3-Oxotetradecanoyl-[acyl-carrier protein] + Acyl carrier protein + CO2 | cytosol | 2.3.1.86 | WP_028975693.1 | -
3OAR140: 3-oxoacyl-[acyl-carrier-protein] reductase (n-C14:0) | 3-Oxotetradecanoyl-[acyl-carrier protein] + H+ + NADPH ⇌ (R)-3-Hydroxytetradecanoyl-[acyl-carrier protein] + NADP+ | cytosol | 2.3.1.86 | WP_028975730.1 or WP_028976339.1 or WP_028976632.1 or WP_028977927.1 | -
3HAD140: 3-hydroxyacyl-[acyl-carrier-protein] dehydratase (n-C14:0) | (R)-3-Hydroxytetradecanoyl-[acyl-carrier protein] → H2O + Trans-Tetradec-2-enoyl-[acyl-carrier protein] | cytosol | 4.2.1.59 | - | -
EAR140x: Enoyl-[acyl-carrier-protein] reductase (NADH) (n-C14:0) | H+ + NADH + Trans-Tetradec-2-enoyl-[acyl-carrier protein] → Myristoyl-ACP (n-C14:0ACP) + NAD+ | cytosol | 2.3.1.- | - | -
3OAS160: 3-oxoacyl-[acyl-carrier-protein] synthase (n-C16:0) | H+ + Malonyl-[acyl-carrier protein] + Myristoyl-ACP (n-C14:0ACP) → 3-Oxohexadecanoyl-[acyl-carrier protein] + Acyl carrier protein + CO2 | cytosol | 2.3.1.86 | WP_028975693.1 | -
3OAR160: 3-oxoacyl-[acyl-carrier-protein] reductase (n-C16:0) | 3-Oxohexadecanoyl-[acyl-carrier protein] + H+ + NADPH ⇌ R-3-hydroxypalmitoyl-[acyl-carrier protein] + NADP+ | cytosol | 2.3.1.86 | WP_028975730.1 or WP_028976339.1 or WP_028976632.1 or WP_028977927.1 | -
3HAD160: 3-hydroxyacyl-[acyl-carrier-protein] dehydratase (n-C16:0) | R-3-hydroxypalmitoyl-[acyl-carrier protein] → H2O + Trans-Hexadec-2-enoyl-[acyl-carrier protein] | cytosol | 4.2.1.59 | - | -
EAR160x: Enoyl-[acyl-carrier-protein] reductase (NADH) (n-C16:0) | H+ + NADH + Trans-Hexadec-2-enoyl-[acyl-carrier protein] → NAD+ + Palmitoyl-ACP (n-C16:0ACP) | cytosol | 1.3.1.9 | - | -
3OAS180: 3-oxoacyl-[acyl-carrier-protein] synthase (n-C18:0) | H+ + Malonyl-[acyl-carrier protein] + Palmitoyl-ACP (n-C16:0ACP) → 3-Oxooctadecanoyl-[acyl-carrier protein] + Acyl carrier protein + CO2 | cytosol | 2.3.1.41 | WP_028975693.1 | -
3OAR180: 3-oxoacyl-[acyl-carrier-protein] reductase (n-C18:0) | 3-Oxooctadecanoyl-[acyl-carrier protein] + H+ + NADPH ⇌ (R)-3-Hydroxyoctadecanoyl-[acyl-carrier protein] + NADP+ | cytosol | 1.1.1.100 | WP_028975730.1 or WP_028976339.1 or WP_028976632.1 or WP_028977927.1 | -
3HAD180: 3-hydroxyacyl-[acyl-carrier-protein] dehydratase (n-C18:0) | (R)-3-Hydroxyoctadecanoyl-[acyl-carrier protein] → H2O + Trans-octadec-2-enoyl-[acyl-carrier protein] | cytosol | 4.2.1.61 | - | -
EAR180x: Enoyl-[acyl-carrier-protein] reductase (NADH) (n-C18:0) | H+ + NADH + Trans-octadec-2-enoyl-[acyl-carrier protein] → NAD+ + Octadecanoyl-ACP (n-C18:0ACP) | cytosol | 1.3.1.9 | - | -
AACPS1: Acyl-[acyl-carrier-protein] synthetase (n-C14:0) | Acyl carrier protein + ATP + Tetradecanoate (n-C14:0) → AMP + Myristoyl-ACP (n-C14:0ACP) + Diphosphate | cytosol | 6.2.1.20 | WP_028975871.1 or (WP_010023240.1 and WP_028975871.1) | -
AACPS2: Acyl-[acyl-carrier-protein] synthetase  (n-C14:1) | Acyl carrier protein + ATP + Tetradecenoate (n-C14:1) → AMP + Diphosphate + Cis-tetradec-7-enoyl-[acyl-carrier protein] (n-C14:1) | cytosol | 6.2.1.20 | WP_028975871.1 or (WP_010023240.1 and WP_028975871.1) | -
3OAS161: 3-oxoacyl-[acyl-carrier-protein] synthase (n-C16:1) | H+ + Malonyl-[acyl-carrier protein] + Cis-tetradec-7-enoyl-[acyl-carrier protein] (n-C14:1) → 3-oxo-cis-palm-9-eoyl-[acyl-carrier protein] + Acyl carrier protein + CO2 | cytosol | 2.3.1.41 | WP_028975693.1 | -
3OAR161: 3-oxoacyl-[acyl-carrier-protein] reductase (n-C16:1) | 3-oxo-cis-palm-9-eoyl-[acyl-carrier protein] + H+ + NADPH → (R)-3-hydroxy-cis-palm-9-eoyl-[acyl-carrier protein] + NADP+ | cytosol | 1.1.1.100 | WP_028975730.1 or WP_028976339.1 or WP_028976632.1 or WP_028977927.1 | -
3HAD161: 3-hydroxyacyl-[acyl-carrier-protein] dehydratase (n-C16:1) | (R)-3-hydroxy-cis-palm-9-eoyl-[acyl-carrier protein] → H2O + Trans-3-cis-9-palmitoleoyl-[acyl-carrier protein] | cytosol | 4.2.1.61 | - | -
EAR161x: Enoyl-[acyl-carrier-protein] reductase (NADH) (n-C16:1) | H+ + NADH + Trans-3-cis-9-palmitoleoyl-[acyl-carrier protein] → Cis-hexadec-9-enoyl-[acyl-carrier protein] (n-C16:1) + NAD+ | cytosol | 1.3.1.9 | - | -
3OAS181: 3-oxoacyl-[acyl-carrier-protein] synthase (n-C18:1) | H+ + Cis-hexadec-9-enoyl-[acyl-carrier protein] (n-C16:1) + Malonyl-[acyl-carrier protein] → 3-oxo-cis-vacc-11-enoyl-[acyl-carrier protein] + Acyl carrier protein + CO2 | cytosol | 2.3.1.179 | WP_028975693.1 | -
3OAR181: 3-oxoacyl-[acyl-carrier-protein] reductase (n-C18:1) | 3-oxo-cis-vacc-11-enoyl-[acyl-carrier protein] + H+ + NADPH → (R)-3-hydroxy-cis-vacc-11-enoyl-[acyl-carrier protein] + NADP+ | cytosol | 1.1.1.100 | WP_028975730.1 or WP_028976339.1 or WP_028976632.1 or WP_028977927.1 | -
3HAD181: 3-hydroxyacyl-[acyl-carrier-protein] dehydratase (n-C18:1) | (R)-3-hydroxy-cis-vacc-11-enoyl-[acyl-carrier protein] → H2O + Trans-3-cis-11-vacceoyl-[acyl-carrier protein] | cytosol | 4.2.1.61 | - | -
EAR181x: Enoyl-[acyl-carrier-protein] reductase (NADH) (n-C18:1) | H+ + NADH + Trans-3-cis-11-vacceoyl-[acyl-carrier protein] → NAD+ + Cis-octadec-11-enoyl-[acyl-carrier protein] (n-C18:1) | cytosol | 1.3.1.9 | - | -
AACPS3: Acyl-[acyl-carrier-protein] synthetase  (n-C16:0) | Acyl carrier protein + ATP + Hexadecanoate (n-C16:0) → AMP + Palmitoyl-ACP (n-C16:0ACP) + Diphosphate | cytosol | 6.2.1.20 | WP_028975871.1 or (WP_010023240.1 and WP_028975871.1) | -
AACPS4: Acyl-[acyl-carrier-protein] synthetase  (n-C16:1) | Acyl carrier protein + ATP + Hexadecenoate (n-C16:1) → AMP + Cis-hexadec-9-enoyl-[acyl-carrier protein] (n-C16:1) + Diphosphate | cytosol | - | WP_028975871.1 or (WP_010023240.1 and WP_028975871.1) | -
AACPS5: Acyl-[acyl-carrier-protein] synthetase  (n-C18:1) | Acyl carrier protein + ATP + Octadecenoate (n-C18:1) → AMP + Cis-octadec-11-enoyl-[acyl-carrier protein] (n-C18:1) + Diphosphate | cytosol | - | WP_028975871.1 or (WP_010023240.1 and WP_028975871.1) | -
AACPS6: Acyl-[acyl-carrier-protein] synthetase  (n-C18:0) | Acyl carrier protein + ATP + Octadecanoate (n-C18:0) → AMP + Octadecanoyl-ACP (n-C18:0ACP) + Diphosphate | cytosol | 6.2.1.20 | WP_010023240.1 and WP_028975871.1 | -
AACPS7: Acyl-[acyl-carrier-protein] synthetase  (n-C12:0) | Acyl carrier protein + ATP + Dodecanoate (n-C12:0) → AMP + Dodecanoyl-ACP (n-C12:0ACP) + Diphosphate | cytosol | 6.2.1. | WP_010023240.1 and WP_028975871.1 | -
AACPS8: Acyl-[acyl-carrier-protein] synthetase  (n-C10:0) | Acyl carrier protein + ATP + Decanoate (n-C10:0) → AMP + Decanoyl-ACP (n-C10:0ACP) + Diphosphate | cytosol | 6.2.1.20 | WP_010023240.1 and WP_028975871.1 | -
FA100ACPHi: Fatty-acyl-ACP hydrolase | Decanoyl-ACP (n-C10:0ACP) + H2O → Acyl carrier protein + Decanoate (n-C10:0) + H+ | cytosol | 3.1.2.21 | - | -
AACPS9: Acyl-[acyl-carrier-protein] synthetase  (n-C8:0) | Acyl carrier protein + ATP + Octanoate (n-C8:0) → AMP + Octanoyl-ACP (n-C8:0ACP) + Diphosphate | cytosol | 6.2.1. | WP_010023240.1 and WP_028975871.1 | -
FA80ACPHi: Fatty-acyl-ACP hydrolase | H2O + Octanoyl-ACP (n-C8:0ACP) → Acyl carrier protein + H+ + Octanoate (n-C8:0) | cytosol | 3.1.2.21 | - | -
FA141ACPHi: Fatty-acyl-ACP hydrolase | H2O + Cis-tetradec-7-enoyl-[acyl-carrier protein] (n-C14:1) → Acyl carrier protein + H+ + Tetradecenoate (n-C14:1) | cytosol | 3.1.2.14 | - | -
ALAALAr: D-alanine-D-alanine ligase (reversible) | 2 D-Alanine + ATP ⇌ ADP + D-Alanyl-D-alanine + H+ + Phosphate | cytosol | 6.3.2.4 | WP_028976061.1 or WP_028976512.1 | -
UGMDDS: UDP-N-acetylmuramoyl-L-alanyl-D-glutamyl-meso-2,6-diaminopimeloyl-D-alanyl-D-alanine synthetase | D-Alanyl-D-alanine + ATP + UDP-N-acetylmuramoyl-L-alanyl-D-gamma-glutamyl-meso-2,6-diaminopimelate → ADP + H+ + Phosphate + UDP-N-acetylmuramoyl-L-alanyl-D-glutamyl-meso-2,6-diaminopimeloyl-D-alanyl-D-alanine | cytosol | 6.3.2.10 | WP_028977875.1 | -
PAPPT3: Phospho-N-acetylmuramoyl-pentapeptide-transferase (meso-2,6-diaminopimelate) | Undecaprenyl phosphate + UDP-N-acetylmuramoyl-L-alanyl-D-glutamyl-meso-2,6-diaminopimeloyl-D-alanyl-D-alanine → Undecaprenyl-diphospho-N-acetylmuramoyl-L-alanyl-D-glutamyl-meso-2,6-diaminopimeloyl-D-alanyl-D-alanine + UMP | cytosol | 2.7.8.13 | WP_028977876.1 | -
UAGPT3: UDP-N-acetylglucosamine-N-acetylmuramyl-(pentapeptide)pyrophosphoryl-undecaprenol N-acetylglucosamine transferase | UDP-N-acetyl-D-glucosamine + Undecaprenyl-diphospho-N-acetylmuramoyl-L-alanyl-D-glutamyl-meso-2,6-diaminopimeloyl-D-alanyl-D-alanine → H+ + Undecaprenyl-diphospho-N-acetylmuramoyl-(N-acetylglucosamine)-L-ala-D-glu-meso-2,6-diaminopimeloyl-D-ala-D-ala + UDP | cytosol | 2.4.1.227 | WP_028975895.1 or WP_028977053.1 | -
FACOAL120t2pp: Fatty-acid-CoA ligase (dodecanoate transport via vectoral Co-A coupling) | ATP [cytosol] + CoA [cytosol] + Dodecanoate (n-C12:0) [periplasm] + H+ [periplasm] → AMP [cytosol] + Dodecanoyl-CoA (n-C12:0CoA) [cytosol] + H+ [cytosol] + Diphosphate [cytosol] | several | - | WP_051575107.1 | -
FACOAE120: Fatty-acid-CoA thioesterase (dodecanoate) | Dodecanoyl-CoA (n-C12:0CoA) + H2O → CoA + Dodecanoate (n-C12:0) + H+ | cytosol | 3.1.2.2 | - | -
FACOAL140t2pp: Fatty-acid-CoA ligase (tetradecanoate transport via vectoral Co-A coupling) | ATP [cytosol] + CoA [cytosol] + H+ [periplasm] + Tetradecanoate (n-C14:0) [periplasm] → AMP [cytosol] + H+ [cytosol] + Diphosphate [cytosol] + Tetradecanoyl-CoA (n-C14:0CoA) [cytosol] | several | - | WP_051575107.1 | -
FACOAE140: Fatty-acid-CoA thioesterase (tetradecanoate) | H2O + Tetradecanoyl-CoA (n-C14:0CoA) → CoA + H+ + Tetradecanoate (n-C14:0) | cytosol | 3.1.2.2 | WP_028976063.1 | -
FACOAL141t2pp: Fatty-acid-CoA ligase (tetradecenoate transport via vectoral Co-A coupling) | ATP [cytosol] + CoA [cytosol] + H+ [periplasm] + Tetradecenoate (n-C14:1) [periplasm] → AMP [cytosol] + H+ [cytosol] + Diphosphate [cytosol] + Tetradecenoyl-CoA (n-C14:1CoA) [cytosol] | several | - | WP_051575107.1 | -
FACOAE141: Fatty-acid-CoA thioesterase (tetradecenoate) | H2O + Tetradecenoyl-CoA (n-C14:1CoA) → CoA + H+ + Tetradecenoate (n-C14:1) | cytosol | - | - | -
FACOAL160t2pp: Fatty-acid-CoA ligase (hexadecanoate transport via vectoral Co-A coupling) | ATP [cytosol] + CoA [cytosol] + H+ [periplasm] + Hexadecanoate (n-C16:0) [periplasm] → AMP [cytosol] + H+ [cytosol] + Palmitoyl-CoA (n-C16:0CoA) [cytosol] + Diphosphate [cytosol] | several | - | WP_051575107.1 | -
FACOAE160: Fatty-acid-CoA thioesterase (hexadecanoate) | H2O + Palmitoyl-CoA (n-C16:0CoA) → CoA + H+ + Hexadecanoate (n-C16:0) | cytosol | 3.1.2.22 | WP_028976063.1 | -
FACOAL161t2pp: Fatty-acid-CoA ligase (hexadecenoate transport via vectoral Co-A coupling) | ATP [cytosol] + CoA [cytosol] + H+ [periplasm] + Hexadecenoate (n-C16:1) [periplasm] → AMP [cytosol] + H+ [cytosol] + Hexadecenoyl-CoA (n-C16:1CoA) [cytosol] + Diphosphate [cytosol] | several | - | WP_051575107.1 | -
FACOAE161: Fatty-acid-CoA thioesterase (hexadecenoate) | H2O + Hexadecenoyl-CoA (n-C16:1CoA) → CoA + H+ + Hexadecenoate (n-C16:1) | cytosol | - | WP_028976063.1 | -
FACOAL180t2pp: Fatty-acid-CoA ligase (octadecanoate transport via vectoral Co-A coupling) | ATP [cytosol] + CoA [cytosol] + H+ [periplasm] + Octadecanoate (n-C18:0) [periplasm] → AMP [cytosol] + H+ [cytosol] + Diphosphate [cytosol] + Stearoyl-CoA (n-C18:0CoA) [cytosol] | several | - | WP_051575107.1 | -
FACOAE180: Fatty-acid-CoA thioesterase (octadecanoate) | H2O + Stearoyl-CoA (n-C18:0CoA) → CoA + H+ + Octadecanoate (n-C18:0) | cytosol | 3.1.2.2 | - | -
FACOAL181t2pp: Fatty-acid-CoA ligase (octadecenoate transport via vectoral Co-A coupling) | ATP [cytosol] + CoA [cytosol] + H+ [periplasm] + Octadecenoate (n-C18:1) [periplasm] → AMP [cytosol] + H+ [cytosol] + Octadecenoyl-CoA (n-C18:1CoA) [cytosol] + Diphosphate [cytosol] | several | - | WP_051575107.1 | -
FACOAE181: Fatty-acid-CoA thioesterase (octadecenoate) | H2O + Octadecenoyl-CoA (n-C18:1CoA) → CoA + H+ + Octadecenoate (n-C18:1) | cytosol | - | - | -
FACOAL60t2pp: Fatty-acid-CoA ligase (hexanoate transport via vectoral Co-A coupling) | ATP [cytosol] + CoA [cytosol] + H+ [periplasm] + Hexanoate (n-C6:0) [periplasm] → AMP [cytosol] + H+ [cytosol] + Hexanoyl-CoA (n-C6:0CoA) [cytosol] + Diphosphate [cytosol] | several | - | WP_051575107.1 | -
FACOAE60: Fatty-acid-CoA thioesterase (hexanoate) | H2O + Hexanoyl-CoA (n-C6:0CoA) → CoA + H+ + Hexanoate (n-C6:0) | cytosol | - | - | -
G1PACT: Glucosamine-1-phosphate N-acetyltransferase | Acetyl-CoA + D-Glucosamine 1-phosphate → N-Acetyl-D-glucosamine 1-phosphate + CoA + H+ | cytosol | 2.3.1.157 | WP_028977029.1 or WP_081787955.1 | -
UAGDP: UDP-N-acetylglucosamine diphosphorylase | N-Acetyl-D-glucosamine 1-phosphate + H+ + UTP → Diphosphate + UDP-N-acetyl-D-glucosamine | cytosol | 2.7.7.23 | WP_028977029.1 or WP_081787955.1 | -
UAGCVT: UDP-N-acetylglucosamine 1-carboxyvinyltransferase | Phosphoenolpyruvate + UDP-N-acetyl-D-glucosamine → Phosphate + UDP-N-acetyl-3-O-(1-carboxyvinyl)-D-glucosamine | cytosol | 2.5.1.7 | WP_028977990.1 or WP_028978012.1 | -
UAPGR: UDP-N-acetylenolpyruvoylglucosamine reductase | H+ + NADPH + UDP-N-acetyl-3-O-(1-carboxyvinyl)-D-glucosamine → NADP+ + UDP-N-acetylmuramate | cytosol | 1.3.1.98 | WP_028976990.1 | -
UAMAS: UDP-N-acetylmuramoyl-L-alanine synthetase | L-Alanine + ATP + UDP-N-acetylmuramate → ADP + H+ + Phosphate + UDP-N-acetylmuramoyl-L-alanine | cytosol | 6.3.2.8 | WP_028976369.1 | -
UAMAGS: UDP-N-acetylmuramoyl-L-alanyl-D-glutamate synthetase | ATP + D-Glutamate + UDP-N-acetylmuramoyl-L-alanine → ADP + H+ + Phosphate + UDP-N-acetylmuramoyl-L-alanyl-D-glutamate | cytosol | 6.3.2.9 | WP_028977877.1 | -
UAAGDS: UDP-N-acetylmuramoyl-L-alanyl-D-glutamyl-meso-2,6-diaminopimelate synthetase | Meso-2,6-Diaminoheptanedioate + ATP + UDP-N-acetylmuramoyl-L-alanyl-D-glutamate → ADP + H+ + Phosphate + UDP-N-acetylmuramoyl-L-alanyl-D-gamma-glutamyl-meso-2,6-diaminopimelate | cytosol | 6.3.2.13 | WP_028977874.1 | -
GALUi: UTP-glucose-1-phosphate uridylyltransferase (irreversible) | D-Glucose 1-phosphate + H+ + UTP → Diphosphate + UDPglucose | cytosol | 2.7.7.9 | WP_028977492.1 | -
UDPGD: UDPglucose 6-dehydrogenase | H2O + 2 NAD+ + UDPglucose → 3 H+ + 2 NADH + UDP-D-glucuronate | cytosol | 1.1.1.22 | WP_028977082.1 | -
GF6PTA: Glutamine-fructose-6-phosphate transaminase | D-Fructose 6-phosphate + L-Glutamine → D-Glucosamine 6-phosphate + L-Glutamate | cytosol | 2.6.1.16 | WP_028976893.1 | -
PGAMT: Phosphoglucosamine mutase | D-Glucosamine 1-phosphate ⇌ D-Glucosamine 6-phosphate | cytosol | 5.4.2.10 | WP_028976892.1 | -
GLUR: Glutamate racemase | D-Glutamate ⇌ L-Glutamate | cytosol | 5.1.1.3 | WP_028975703.1 | -
MDDCP5ex: Murein D,D-carboxypeptidase (murein5p3p) (periplasm) | H2O + Two linked disacharide pentapeptide and tripeptide murein units (uncrosslinked, middle of chain) → D-Alanine + Two linked disacharide tetrapeptide and tripeptide murein units (uncrosslinked, middle of chain) | extracellular space | 3.4.16.4 | WP_037563006.1 | -
MI1PP: Myo-inositol 1-phosphatase | H2O + 1D-myo-Inositol 1-phosphate → Myo-Inositol + Phosphate | cytosol | 3.1.3.25 | WP_028977848.1 | -
MPTGex: Murein polymerizing transglycosylase | 2 Undecaprenyl-diphospho-N-acetylmuramoyl-(N-acetylglucosamine)-L-ala-D-glu-meso-2,6-diaminopimeloyl-D-ala-D-ala → 2 H+ + Two linked disacharide pentapeptide murein units (uncrosslinked, middle of chain) + 2 Undecaprenyl diphosphate | extracellular space | - | WP_037562868.1 | -
MCTP1Aex: Murein crosslinking transpeptidase 1A:(A2pm->D-ala) (periplasm) | Two linked disacharide pentapeptide murein units (uncrosslinked, middle of chain) → D-Alanine + Two disacharide linked murein units, pentapeptide crosslinked tetrapeptide (A2pm->D-ala) (middle of chain) | extracellular space | - | WP_037562868.1 | -
MDDCP1ex: Murein D,D-carboxypeptidase (murein5px4p) (periplasm) | H2O + Two disacharide linked murein units, pentapeptide crosslinked tetrapeptide (A2pm->D-ala) (middle of chain) → D-Alanine + Two disacharide linked murein units, tetrapeptide corsslinked tetrapeptide (A2pm->D-ala) (middle of chain) | extracellular space | 3.4.16.4 | WP_037563006.1 | -
MCTP1Bex: Murein crosslinking transpeptidase 1B:(A2pm->A2pm) (periplasm) | Two linked disacharide pentapeptide murein units (uncrosslinked, middle of chain) → D-Alanyl-D-alanine + Two disacharide linked murein units, pentapeptide corsslinked tripeptide (A2pm->A2pm) (middle of chain) | extracellular space | - | WP_037562868.1 | -
MDDCP3ex: Murein D,D-carboxypeptidase (murein5p5p) (periplasm) | H2O + Two linked disacharide pentapeptide murein units (uncrosslinked, middle of chain) → D-Alanine + Two linked disacharide pentapeptide and tetrapeptide murein units (uncrosslinked, middle of chain) | extracellular space | 3.4.16.4 | WP_037563006.1 | -
MDDCP4ex: Murein D,D-carboxypeptidase (murein5p4p) (periplasm) | H2O + Two linked disacharide pentapeptide and tetrapeptide murein units (uncrosslinked, middle of chain) → D-Alanine + Two linked disacharide tetrapeptide murein units (uncrosslinked, middle of chain) | extracellular space | 3.4.16.4 | WP_037563006.1 | -
MPTG2ex: Murein polymerizing transglycosylase 2 (three linked units) | Two linked disacharide pentapeptide murein units (uncrosslinked, middle of chain) + Undecaprenyl-diphospho-N-acetylmuramoyl-(N-acetylglucosamine)-L-ala-D-glu-meso-2,6-diaminopimeloyl-D-ala-D-ala → H+ + Three linked disacharide pentapeptide murein units (uncrosslinked, middle of chain) + Undecaprenyl diphosphate | extracellular space | - | WP_037562868.1 | -
MCTP2Aex: Murein crosslinking transpeptidase 1A:(A2pm->D-ala) (periplasm) | Three linked disacharide pentapeptide murein units (uncrosslinked, middle of chain) → 2 D-Alanine + Three disacharide linked murein units (pentapeptide crosslinked tetrapeptide (A2pm->D-ala) tetrapeptide corsslinked tetrapeptide (A2pm->D-ala)) (middle of chain) | extracellular space | - | WP_037562868.1 | -
MDDCP2ex: Murein D,D-carboxypeptidase (murein5px4px4p) (periplasm) | H2O + Three disacharide linked murein units (pentapeptide crosslinked tetrapeptide (A2pm->D-ala) tetrapeptide corsslinked tetrapeptide (A2pm->D-ala)) (middle of chain) → D-Alanine + Three disacharide linked murein units (tetrapeptide crosslinked tetrapeptide (A2pm->D-ala) & tetrapeptide corsslinked tetrapeptide (A2pm->D-ala)) (middle of chain) | extracellular space | 3.4.16.4 | WP_037563006.1 | -
TDPDRR: DTDP-4-dehydrorhamnose reductase | DTDP-4-dehydro-6-deoxy-L-mannose + H+ + NADPH → DTDP-L-rhamnose + NADP+ | cytosol | 1.1.1.133 | WP_037563614.1 or WP_081791785.1 | -
UDCPDP: Undecaprenyl-diphosphatase | H2O + Undecaprenyl diphosphate → H+ + Phosphate + Undecaprenyl phosphate | cytosol | - | WP_037563483.1 or WP_081788026.1 | -
GDPMNP: GDP-mannose phyrophosphatase | GDP-D-mannose + H2O → GMP + 2 H+ + D-Mannose 1-phosphate | cytosol | 3.6.1.21 | - | -
MAN1PT2: Mannose-1-phosphate guanylyltransferase (GDP) | GDP + H+ + D-Mannose 1-phosphate → GDP-D-mannose + Phosphate | cytosol | 2.7.7.22 | WP_028976327.1 | -